Molybdopterin biosynthesis in Sebaldella termitidis ATCC 33386

Genome GCF_000024405.1 (Fusobacteriota); 9 of 12 orthologous groups present.

- ModA, ABC-type molybdate transport system, periplasmic component (COG0725): STERM_RS05730 (WP_012860624.1, 264 aa), STERM_RS16110 (WP_012862689.1, 272 aa)
- ModB, ABC-type molybdate transport system, permease component (COG4149): STERM_RS05725 (WP_012860623.1, 224 aa)
- MoaA, GTP 3',8-cyclase MoaA (COG2896; EC 4.1.99.22): STERM_RS08275 (WP_012861137.1, 327 aa)
  GTP + AH2 + S-adenosyl-L-methionine = (8S)-3',8-cyclo-7,8-dihydroguanosine 5'-triphosphate + 5'-deoxyadenosine + L-methionine + A + H(+)
- MoaC, Molybdenum cofactor biosynthesis enzyme MoaC (COG0315; EC 4.6.1.17): STERM_RS08315 (WP_012861145.1, 161 aa)
  (8S)-3',8-cyclo-7,8-dihydroguanosine 5'-triphosphate = cyclic pyranopterin phosphate + diphosphate
- MoaD, Molybdopterin synthase sulfur carrier subunit MoaD (COG1977; EC 2.8.1.12): STERM_RS08250 (WP_012861132.1, 74 aa)
  2 [molybdopterin-synthase sulfur-carrier protein]-C-terminal-Gly-aminoethanethioate + cyclic pyranopterin phosphate + H2O = molybdopterin + 2 [molybdopterin-synthase sulfur-carrier protein]-C-terminal Gly-Gly + 2 H(+)
- MobA, Molybdopterin-guanine dinucleotide biosynthesis protein A (COG0746; EC 2.7.7.77): STERM_RS20415 (WP_012863521.1, 210 aa)
  Mo-molybdopterin + GTP + H(+) = Mo-molybdopterin guanine dinucleotide + diphosphate
- ThiF, Molybdopterin biosynthesis adenylyltransferase (COG0476; EC 2.7.7.80): STERM_RS08255 (WP_012861133.1, 226 aa)
  [molybdopterin-synthase sulfur-carrier protein]-C-terminal Gly-Gly + ATP + H(+) = [molybdopterin-synthase sulfur-carrier protein]-C-terminal Gly-Gly-AMP + diphosphate
- MoeA, Molybdopterin Mo-transferase (COG0303; EC 2.10.1.1): STERM_RS08235 (WP_012861129.1, 403 aa), STERM_RS08240 (WP_012861130.1, 633 aa), STERM_RS08300 (WP_012861142.1, 324 aa)
  adenylyl-molybdopterin + molybdate = Mo-molybdopterin + AMP + H(+)
- MoaB, Molybdopterin adenylyltransferase MoaB/MogA (COG0521; EC 2.7.7.75): STERM_RS08295 (WP_012861141.1, 163 aa)
  molybdopterin + ATP + H(+) = adenylyl-molybdopterin + diphosphate
Not found in this genome: ModC (COG4148), MoaE (COG0314), MobB (COG1763)
